PpGpp biosynthesis in Staphylococcus aureus subsp. aureus USA300

Class: Purine metabolism. Proteins placed by automatic annotation (unreviewed entries).

Sub-pathway: ppGpp from GTP
Step 1 of 2: GTP diphosphokinase (EC 2.7.6.5). Genes: SAUSA300_1590 (A0A0H2XKG5)
  GTP + ATP = guanosine 3'-diphosphate 5'-triphosphate + AMP [RHEA:22088]

Not placed at a step:
Other members. Genes: SAUSA300_2446 (A0A0H2XFH6), SAUSA300_0907 (A0A0H2XGF7)
